EMBL GEMs Sulfitobacter marinus DSM 23422: Alanine and Aspartate Metabolism
Organism: Sulfitobacter marinus DSM 23422
5 reactions and 9 genes.
The model file names no subsystems; reactions are grouped by the subsystem or pathway that their identifiers have in BiGG, VMH, KEGG or MetaCyc, so a group may be only a fragment of its pathway.

1. Alanine racemase (ALAR), EC 5.1.1.1
   L-Alanine <-> D-Alanine  (cytosol)
   Genes: WP_093914643.1 or WP_093916124.1

2. Asparagine synthase (glutamine-hydrolysing) (ASNS1), EC 6.3.5.4
   L-Aspartate + ATP + L-Glutamine + H2O -> AMP + L-Asparagine + L-Glutamate + H+ + Diphosphate  (cytosol)

3. Aspartate transaminase (ASPTA), EC 2.6.1.1
   2-Oxoglutarate + L-Aspartate <-> L-Glutamate + Oxaloacetate  (cytosol)
   Genes: WP_093914483.1 or WP_093914896.1 or WP_093915224.1 or WP_093915866.1 or WP_093916034.1 or WP_093917171.1

4. E L-alanine-alpha-keto acid aminotransferase (ASPTA6), EC 2.6.1.12
   L-Alanine + Oxaloacetate <-> L-Aspartate + Pyruvate  (cytosol)
   Genes: WP_093915866.1

5. L-aspartase (ASPT), EC 4.3.1.1
   L-Aspartate -> Fumarate + Ammonium  (cytosol)
   Genes: WP_093914933.1